A KEGG organism pathway
Organism: Spiroplasma floricola (Prokaryotes > Bacteria > Mycoplasmatota > Spiroplasma)
Genes are placed on KEGG's reference pathway by orthology. The organism may not use every step.

Genes
  secY (SFLOR_v1c10310): preprotein translocase subunit SecY [K03076]
  secG (SFLOR_v1c00770): preprotein translocase subunit SecG [K03075]
  yidC (SFLOR_v1c11370): inner membrane protein translocase component YidC [K03217]
  secA (SFLOR_v1c00630): preprotein translocase subunit SecA [K03070; EC 7.4.2.8]
  ffh (SFLOR_v1c03310): signal recognition particle protein [K03106; EC 3.6.5.4]
  ftsY (SFLOR_v1c08780): signal recognition particle-docking protein FtsY [K03110]
  lsp (SFLOR_v1c08130): lipoprotein signal peptidase [K03101; EC 3.4.23.36]

This pathway is Protein export - Spiroplasma floricola.
KEGG pathway sfz03060
Class: Genetic Information Processing > Folding, sorting and degradation
